One subsystem of EMBL GEMs Sphingopyxis indica DS15, a genome-scale metabolic model of Sphingopyxis indica DS15: 3 reactions and 5 genes.
The model file names no subsystems; reactions are grouped by the subsystem or pathway that their identifiers have in BiGG, VMH, KEGG or MetaCyc, so a group may be only a fragment of its pathway.

1. Acyl-CoA dehydrogenase (butanoyl-CoA), EC 1.3.99.2
   Crotonoyl-CoA + H+ + NADH => Butanoyl-CoA + NAD+  (cytosol)
   Genes: WP_089215594.1 or WP_089216575.1

2. Acyl-CoA dehydrogenase (hexanoyl-CoA), EC 1.3.1.44
   H+ + Trans-Hex-2-enoyl-CoA + NADH => Hexanoyl-CoA (n-C6:0CoA) + NAD+  (cytosol)
   Genes: WP_089216575.1

3. Fatty acid  CoA ligase  tetradecanoate
   ATP + CoA + Tetradecanoate (n-C14:0) => AMP + Diphosphate + Tetradecanoyl-CoA (n-C14:0CoA)  (cytosol)
   Genes: WP_089215041.1 or WP_089215319.1 or WP_089215627.1

Subsystem: Fatty Acid Degradation